Ubiquinone and other terpenoid-quinone biosynthesis in Mycobacterium sherrisii
Subsystem of 243061.5 (emmamglass/ProbioticsAndWomensHealth), a genome-scale metabolic model of Mycobacterium sherrisii. It holds 25 reactions and 62 genes.
The model file names no subsystems; reactions are grouped by the subsystem or pathway that their identifiers have in BiGG, VMH, KEGG or MetaCyc, so a group may be only a fragment of its pathway.
Gene identifiers with a prefix, such as mfj:MFLOJ_25140, appear to be sequence matches in KEGG and can belong to other species.

- 2-Oxoglutarate + L-Tyrosine <=> L-Glutamate + p-hydroxyphenylpyruvate in the cytosol. Tyrosine Transaminase (EC 2.6.1.1, 2.6.1.5, 2.6.1.57), encoded by mfj:MFLOJ_25140 or mthr:MSTHT_0837 or mfj:MFLOJ_36910 or mfj:MFLOJ_00710 or mfj:MFLOJ_09970.
- O2 + p-hydroxyphenylpyruvate => CO2 + Homogentisate in the cytosol. 4-Hydroxyphenylpyruvate-Dioxygenase-Rxn.E (EC 1.13.11.27), encoded by paut:Pdca_45190 or rfa:A3L23_03715.
- delta-Tocopherol + S-Adenosyl-L-methionine => beta-Tocopherol + S-Adenosyl-homocysteine + H+ in the cytosol. RXN-2562 (EC 2.1.1.95), encoded by cman:A9D14_18045 or sok:D0B54_22880 or moc:BB934_00915 or rul:UC8_29360 or sphb:EP837_02656 or spht:K426_22279.
- 2-Polyprenyl-6-methoxy-1,4-benzoquinone + S-Adenosyl-L-methionine <=> 2-Polyprenyl-3-methyl-6-methoxy-1,4-benzoquinone + S-Adenosyl-homocysteine + H+ in the cytosol. R08774 (EC 2.1.1.201), encoded by nio:NITINOP_0211 or src:M271_40680 or cug:C1N91_11255 or mshg:MSG_00786 or mshg:MSG_01536 or rub:GBA63_22220 or dku:Desku_2176 or afu:AF_0140 or lfm:LF20184_11510 or mma:MM_2332 or mox:DAMO_2589 or tbd:Tbd_2758 or cfl:Cfla_3576 or noz:DMB37_36850 or taq:TO73_2112 or mma:MM_2308 or mba:Mbar_A0008 or lyd:D7I47_09510.
- 2dmmq7 + S-Adenosyl-L-methionine <=> mql7 + S-Adenosyl-homocysteine + H+ in the cytosol. S-Adenosyl-L-Methione:Demethylmenaquinone Methyltransferase (EC 2.1.1.163), encoded by nio:NITINOP_0211 or src:M271_40680 or cug:C1N91_11255 or mshg:MSG_00786 or mshg:MSG_01536 or rub:GBA63_22220 or dku:Desku_2176 or afu:AF_0140 or lfm:LF20184_11510 or mma:MM_2332 or mox:DAMO_2589 or tbd:Tbd_2758 or cfl:Cfla_3576 or noz:DMB37_36850 or taq:TO73_2112 or mma:MM_2308 or mba:Mbar_A0008 or lyd:D7I47_09510.
- Demethylmenaquinol + S-Adenosyl-L-methionine <=> Menaquinol + S-Adenosyl-homocysteine + H+ in the cytosol. S-adenosyl-L-methione:demethylmenaquinol methyltransferase (EC 2.1.1.163), encoded by nio:NITINOP_0211 or src:M271_40680 or cug:C1N91_11255 or mshg:MSG_00786 or mshg:MSG_01536 or rub:GBA63_22220 or dku:Desku_2176 or afu:AF_0140 or lfm:LF20184_11510 or mma:MM_2332 or mox:DAMO_2589 or tbd:Tbd_2758 or cfl:Cfla_3576 or noz:DMB37_36850 or taq:TO73_2112 or mma:MM_2308 or mba:Mbar_A0008 or lyd:D7I47_09510.
- 2-Octaprenyl-3-methyl-5-hydroxy-6-methoxy-1,4-benzoquinone + S-Adenosyl-L-methionine <=> Ubiquinone-8 + S-Adenosyl-homocysteine + 3 H+ in the cytosol. R05614 (EC 2.1.1.64), encoded by rmuc:FOB66_09520 or mhc:MARHY2416 or gag:Glaag_2522 or led:BBK82_28055 or cid:P73_1401 or noa:BKM31_20410 or dma:DMR_39330 or spht:K426_25304 or sus:Acid_7436 or ipa:Isop_1577 or rhc:RGUI_4231.
- 2-Octaprenyl-6-hydroxyphenol + S-Adenosyl-L-methionine <=> 2-Octaprenyl-6-methoxyphenol + S-Adenosyl-homocysteine + H+ in the cytosol. S-Adenosyl-L-Methionine:3-(All-Trans-Octaprenyl)Benzene-1,2-Diol 2-O-Methyltransferase (EC 2.1.1.222), encoded by rmuc:FOB66_09520 or mhc:MARHY2416 or gag:Glaag_2522 or led:BBK82_28055 or cid:P73_1401 or noa:BKM31_20410 or dma:DMR_39330 or spht:K426_25304 or sus:Acid_7436 or ipa:Isop_1577 or rhc:RGUI_4231.
- 3-Polyprenylcatechol + S-Adenosyl-L-methionine <=> 2-Polyprenyl-6-methoxyphenol + S-Adenosyl-homocysteine + H+ in the cytosol. S-Adenosyl-L-Methionine:3-Polyprenylcatechol 1-O-Methyltransferase; (EC 2.1.1.-, 2.1.1.222), encoded by rmuc:FOB66_09520 or mhc:MARHY2416 or gag:Glaag_2522 or led:BBK82_28055 or cid:P73_1401 or noa:BKM31_20410 or dma:DMR_39330 or spht:K426_25304 or sus:Acid_7436 or ipa:Isop_1577 or rhc:RGUI_4231.
- 2-Polyprenyl-3-methyl-5-hydroxy-6-methoxy-1,4-benzoquinone + S-Adenosyl-L-methionine <=> S-Adenosyl-homocysteine + Q in the cytosol. R08781 (EC 2.1.1.114, 2.1.1.64), encoded by rmuc:FOB66_09520 or mhc:MARHY2416 or gag:Glaag_2522 or led:BBK82_28055 or cid:P73_1401 or noa:BKM31_20410 or dma:DMR_39330 or spht:K426_25304 or sus:Acid_7436 or ipa:Isop_1577 or rhc:RGUI_4231.
- O2 + 2-Polyprenyl-6-methoxyphenol <=> 2-Polyprenyl-6-methoxy-1,4-benzoquinone + H2O in the cytosol. R08773 (EC 1.14.13.-), encoded by sesp:BN6_21180.
- NADH + H+ + mql7 <=> NAD + Menaquinol in the cytosol. Nadh:Menaquinone Oxidoreductase (EC 1.6.5.2), encoded by mrm:A7982_03936 or dat:HRM2_16600 or samb:SAM23877_5595 or cih:ATE47_03145 or ajn:BVL33_00220 or mfj:MFLOJ_17290.
- gamma-Tocopherol + S-Adenosyl-L-methionine => Vitamin E + S-Adenosyl-homocysteine + H+ in the cytosol. S-adenosyl-L-methionine:gamma-tocopherol 5-O-methyltransferase (EC 2.1.1.95), encoded by cman:A9D14_18045 or sok:D0B54_22880 or moc:BB934_00915 or rul:UC8_29360 or sphb:EP837_02656 or spht:K426_22279.
- 2-Octaprenyl-6-methoxy-1,4-benzoquinone + S-Adenosyl-L-methionine => 2-Octaprenyl-3-methyl-6-methoxy-1,4-benzoquinone + S-Adenosyl-homocysteine + H+ in the cytosol. rxn03397_c (EC 2.1.1.201), encoded by nio:NITINOP_0211 or src:M271_40680 or cug:C1N91_11255 or mshg:MSG_00786 or mshg:MSG_01536 or rub:GBA63_22220 or dku:Desku_2176 or afu:AF_0140 or lfm:LF20184_11510 or mma:MM_2332 or mox:DAMO_2589 or tbd:Tbd_2758 or cfl:Cfla_3576 or noz:DMB37_36850 or taq:TO73_2112 or mma:MM_2308 or mba:Mbar_A0008 or lyd:D7I47_09510.
- 2-Methyl-6-phytylquinol + S-Adenosyl-L-methionine => 2,3-Dimethyl-5-phytylquinol + S-Adenosyl-homocysteine + H+ in the cytosol. R07501 (EC 2.1.1.-, 2.1.1.295), encoded by syi:SB49_00195 or pbm:CL52_05635.
- 4-Hydroxybenzoyl-CoA + H2O => CoA + H+ + 4-Hydroxybenzoate in the cytosol. 4-Hydroxybenzoyl-CoA hydrolase (EC 3.1.2.23), encoded by azl:AZL_d05120.
- Chorismate <=> Isochorismate in the cytosol. Menf (EC 5.4.4.2, 5.4.99.6), encoded by mfj:MFLOJ_21240.
- 2-Oxoglutarate + H+ + Isochorismate => CO2 + 2-Succinyl-5-enolpyruvyl-6-hydroxy-3-cyclohexene-1-carboxylate in the cytosol. Sephchc Synthase (EC 2.2.1.9), encoded by mfj:MFLOJ_26880.
- 2-Succinyl-5-enolpyruvyl-6-hydroxy-3-cyclohexene-1-carboxylate => SHCHC + Pyruvate in the cytosol. 5-Enolpyruvoyl-6-Hydroxy-2-Succinylcyclohex-3-Ene-1-Carboxylate Pyruvate-Lyase [(1R,6R)-6-Hydroxy-2-Succinylcyclohexa-2,4-Diene-1-Carboxylate-Forming] (EC 4.2.99.20), encoded by proc:Ptc2401_01967.
- SHCHC => Succinylbenzoate + H2O in the cytosol. (1R,6R)-6-hydroxy-2-succinylcyclohexa-2,4-diene-1-carboxylate hydrolyase (2-succinylbenzoate-forming) (EC 4.2.1.113), encoded by mlp:MLM_3755 or mli:MULP_00927.
- Succinylbenzoate + ATP + CoA => Succinylbenzoyl-CoA + PPi + AMP + H+ in the cytosol. O-Succinylbenzoate:CoA ligase (AMP-forming) (EC 6.2.1.26), encoded by mfj:MFLOJ_27040.
- Succinylbenzoyl-CoA + H+ <=> H2O + 1,4-Dihydroxy-2-naphthoyl-CoA in the cytosol. Naphthoate Synthase (EC 4.1.3.36), encoded by mid:MIP_06810.
- 1,4-Dihydroxy-2-naphthoyl-CoA + H2O => 1-4-Dihydroxy-2-naphthoate + CoA + H+ in the cytosol. 1,4-dihydroxy-2-naphthoyl-CoA hydrolase (EC 3.1.2.28), encoded by mfj:MFLOJ_06210 or nno:NONO_c19380.
- 1-4-Dihydroxy-2-naphthoate + Phytyl diphosphate => Demethylphylloquinone + CO2 + PPi + 2 H+ in the cytosol. rxn04673 (EC 2.5.1.-), encoded by mfj:MFLOJ_27170.
- Demethylphylloquinone + S-Adenosyl-L-methionine => Vitamin K1 + S-Adenosyl-homocysteine + H+ in the cytosol. rxn04674 (EC 2.1.1.163), encoded by nio:NITINOP_0211 or src:M271_40680 or cug:C1N91_11255 or mshg:MSG_00786 or mshg:MSG_01536 or rub:GBA63_22220 or dku:Desku_2176 or afu:AF_0140 or lfm:LF20184_11510 or mma:MM_2332 or mox:DAMO_2589 or tbd:Tbd_2758 or cfl:Cfla_3576 or noz:DMB37_36850 or taq:TO73_2112 or mma:MM_2308 or mba:Mbar_A0008 or lyd:D7I47_09510.